A KEGG organism pathway
Organism: Fusobacterium watanabei (Prokaryotes > Bacteria > Fusobacteriota > Fusobacterium)
Derived from the reference map by orthology, which does not show that the pathway is active here.
Only part of this genome's gene assignments is listed here.

## Reactions
L-Glutamate <=> Ammonia. L-Glutamate + NAD+ + H2O <=> 2-Oxoglutarate + Ammonia + NADH + H+ (R00243, EC 1.4.1.2). Catalysed by glutamate dehydrogenase: gdhA (CCUG74246_08905).
Hydroxylamine => Ammonia. Ammonia + NAD+ + H2O <=> Hydroxylamine + NADH + H+ (R00143, EC 1.7.99.1). Catalysed by hydroxylamine reductase: hcp (CCUG74246_06410).

Name of this pathway: Nitrogen metabolism - Fusobacterium watanabei
KEGG pathway fwt00910
Class: Metabolism > Energy metabolism

The biological process of the nitrogen cycle is a complex interplay among different microorganisms catalyzing different reactions, where nitrogen is found in various oxidation states ranging from +5 in nitrate to -3 in ammonia. The core nitrogen cycle involves four reduction pathways and two oxidation pathways. Nitrogen fixation is the process of reducing atmospheric molecular nitrogen to ammonia, a biologically useful reduced form incorporated into amino acids and other vital compounds. The ability of fixing atmospheric nitrogen by the nitrogenase enzyme complex is present in restricted prokaryotes (diazotrophs). The other reduction pathways are assimilatory nitrate reduction and dissimilatory nitrate reduction both for conversion to ammonia, and denitrification. Denitrification is a respiration in which nitrate or nitrite is reduced as a terminal electron acceptor under low oxygen or anoxic conditions, producing gaseous nitrogen compounds (N2, NO and N2O) to the atmosphere. The two oxidation pathways are nitrification and anaerobic ammonium oxidation (anammox). Nitrification is the oxidation of ammonia (NH3) with oxygen into nitrite followed by the oxidation of nitrite into nitrate. The first step is performed by ammonia-oxidizing microorganisms (e.g., Nitrosomonas and Nitrosococcus) and the second step by nitrite-oxidizing microorganisms (e.g., Nitrobacter). Anammox is a biochemical process of oxidizing ammonium (NH4+) into dinitrogen gas (N2) using nitrite as an electron acceptor. It occurs in the anammoxosome, a membrane bound compartment inside the cytoplasm, of anammox bacteria (e.g., Planctomycetes).
